Pentose phosphate pathway in Pseudomonas aeruginosa PA7
Subsystem of AGORA2 Pseudomonas aeruginosa PA7, a genome-scale metabolic model of Pseudomonas aeruginosa PA7, version 2.01. It holds 24 reactions and 28 genes.
Reactions are grouped by the subsystem they have in other AGORA2 strains.

reaction | equation | compartment | EC | gene rule | PMID
DRBK: Deoxyribokinase | ATP + 2-deoxy-D-ribose => 2-deoxy-D-ribose 5-phosphate(2-) + ADP + H+ | cytoplasm | 2.7.1.15 | WP_012076072.1 or PSPA7_RS15870 | -
FBA3: Sedoheptulose 1,7-bisphosphate D-glyceraldehyde-3-phosphate-lyase | Sedoheptulose 1,7-bisphosphate <=> Dihydroxyacetone phosphate + D-Erythrose 4-phosphate | cytoplasm | 4.1.2.13 | PSPA7_RS03135 | -
TALA: Transaldolase | Glyceraldehyde 3-phosphate + Sedoheptulose 7-phosphate <=> D-Erythrose 4-phosphate + D-Fructose 6-phosphate | cytoplasm | 2.2.1.2 | 381754.6.2273_41.peg | -
TKT2: Transketolase | D-Erythrose 4-phosphate + D-xylulose 5-phosphate(2-) <=> D-Fructose 6-phosphate + Glyceraldehyde 3-phosphate | cytoplasm | 2.2.1.1 | 381754.6.623_42.peg | -
TDPGAT: D-xylulose-5-phosphate:thiamin diphosphate glycolaldehydetransferase | H+ + Thiamine diphosphate + D-xylulose 5-phosphate(2-) <=> alpha,beta-Dihydroxyethyl-ThDP + Glyceraldehyde 3-phosphate | cytoplasm | - | WP_012074389.1 | -
TKT1: Transketolase | alpha-D-Ribose 5-phosphate + D-xylulose 5-phosphate(2-) <=> Glyceraldehyde 3-phosphate + Sedoheptulose 7-phosphate | cytoplasm | 2.2.1.1 | 381754.6.623_42.peg | -
G6PBDH: beta-D-Glucose-6-phosphateNADP+ 1-oxoreductase | beta-D-glucose 6-phosphate + NADP+ <=> 6-phospho-D-glucono-1,5-lactone + H+ + NADPH | cytoplasm | 1.1.1.49 | 381754.6.1883_46.peg or 381754.6.5926_46.peg | -
PGL: 6-Phosphogluconolactonase | 6-phospho-D-glucono-1,5-lactone + H2O => 6-Phospho-D-gluconate + H+ | cytoplasm | 3.1.1.31 | 381754.6.1884_31.peg | -
EDD: 6-phosphogluconate dehydratase | 6-Phospho-D-gluconate => 2-Dehydro-3-deoxy-D-gluconate 6-phosphate + H2O | cytoplasm | 4.2.1.12 | 381754.6.1870_2.peg | -
EDA: 2-dehydro-3-deoxy-phosphogluconate aldolase | 2-Dehydro-3-deoxy-D-gluconate 6-phosphate => Glyceraldehyde 3-phosphate + Pyruvate | cytoplasm | 4.1.2.14 | - | -
G6PDH2: glucose 6-phosphate dehydrogenase | D-Glucose 6-phosphate + NADP+ => 6-phospho-D-glucono-1,5-lactone + H+ + NADPH | cytoplasm | - | 381754.6.1883_46.peg or 381754.6.5926_46.peg | -
GLCDepp: Glucose dehydrogenase (ubiquinone-8 as acceptor), periplasmatic | D-glucose [periplasm] + H2O [periplasm] + Ubiquinone-8 [cytoplasm] => D-gluconate [periplasm] + H+ [periplasm] + Ubiquinol-8 [cytoplasm] | several | - | - | -
GNOXmq: beta-D-Glucose:quinone 1-oxoreductase (menaquinone) | beta D-glucose + Menaquinone 8 <=> Gluconolactone + Menaquinol 8 | cytoplasm | - | 381754.6.2809_17.peg or 381754.6.2955_17.peg | -
G15LACH: D-Glucono-1,5-lactone lactonohydrolase | Gluconolactone + H2O <=> D-gluconate + H+ | cytoplasm | 3.1.1.17 | B7D75_RS18695 | -
AC2DHOR: gluconate 2-dehydrogenase (acceptor) | FAD + D-gluconate => 2-Dehydro-D-gluconate + FADH2 | cytoplasm | 1.1.99.3 | PSPA7_RS14165 or PSPA7_RS14170 or PSPA7_RS14160 | -
GLCNOXy: D-gluconate:NAPD oxidoreductase | D-gluconate + NADP+ <=> 2-Dehydro-D-gluconate + H+ + NADPH | cytoplasm | 1.1.1.215 | WP_003157914.1 | -
GNK: gluconokinase | ATP + D-gluconate => 6-Phospho-D-gluconate + ADP + H+ | cytoplasm | 2.7.1.12 | WP_012075721.1 or PSPA7_RS13985 or PSPA7_RS13985 or WP_012075721.1 | -
GNOXuqi: beta-D-Glucose:quinone 1-oxoreductase (ubiquinone), irreversible | beta D-glucose + Ubiquinone-8 => Gluconolactone + Ubiquinol-8 | cytoplasm | - | 381754.6.2809_17.peg or 381754.6.2955_17.peg | -
RBK: Ribokinase | ATP + D-ribose => ADP + H+ + alpha-D-Ribose 5-phosphate | cytoplasm | 2.7.1.15 | PSPA7_RS15870 or WP_012076072.1 | -
PRPPS: Phosphoribosylpyrophosphate Synthetase | ATP + alpha-D-Ribose 5-phosphate <=> AMP + H+ + 5-Phospho-alpha-D-ribose 1-diphosphate | cytoplasm | 2.7.6.1 | PSPA7_RS25375 or B7D75_RS24045 | -
RPI: Ribose-5-Phosphate Isomerase | alpha-D-Ribose 5-phosphate <=> D-ribulose 5-phosphate(2-) | cytoplasm | 5.3.1.6 | 381754.6.394_39.peg | -
RPE: Ribulose 5-Phosphate 3-Epimerase | D-ribulose 5-phosphate(2-) <=> D-xylulose 5-phosphate(2-) | cytoplasm | 5.1.3.1 | rpe or PSPA7_RS03580 or rfbC or PSPA7_RS28170 | -
XU5PG3PL: D-Xylulose 5-phosphate D-glyceraldehyde-3-phosphate-lyase | phosphate + D-xylulose 5-phosphate(2-) => Acetyl phosphate + Glyceraldehyde 3-phosphate + H2O | cytoplasm | 4.1.2.22 | PSPA7_RS07285 | -
XYLK: Xylulokinase | ATP + D-xylulose => ADP + H+ + D-xylulose 5-phosphate(2-) | cytoplasm | 2.7.1.17 | PSPA7_RS13895 | -

Genes: PSPA7_RS14165, PSPA7_RS14170, PSPA7_RS14160, WP_012076072.1, PSPA7_RS15870, 381754.6.1870_2.peg, PSPA7_RS03135, B7D75_RS18695, 381754.6.1883_46.peg, 381754.6.5926_46.peg, WP_003157914.1, WP_012075721.1, PSPA7_RS13985, 381754.6.2809_17.peg, 381754.6.2955_17.peg, 381754.6.1884_31.peg, PSPA7_RS25375, B7D75_RS24045, rpe, PSPA7_RS03580, rfbC, PSPA7_RS28170, 381754.6.394_39.peg, 381754.6.2273_41.peg, WP_012074389.1, 381754.6.623_42.peg, PSPA7_RS07285, PSPA7_RS13895